MapMan bin: Amino acid metabolism > degradation > branched-chain amino acid > valine > 3-hydroxyisobutyrate dehydrogenase
Species: Acer truncatum
Database: MapMan bin assignment (PLAZA 5.0)
Identifier: 4.2.7.6.1
Parent bin: Amino acid metabolism > degradation > branched-chain amino acid > valine

Genes assigned to this bin (1):
- Atru.chr10.805
